Organism: Desulfomicrobium baculatum DSM 4028, genome GCF_000023225.1 (Thermodesulfobacteriota); 23 of 26 orthologous groups of one pathway present.

- AlaS, Alanyl-tRNA synthetase (COG0013; EC 6.1.1.7): DBAC_RS15915 (WP_015775345.1, 879 aa)
  tRNA(Ala) + L-alanine + ATP = L-alanyl-tRNA(Ala) + AMP + diphosphate
- AsnS, Aspartyl/asparaginyl-tRNA synthetase (COG0017; EC 6.1.1.22): DBAC_RS01345 (WP_012805472.1, 460 aa)
  tRNA(Asn) + L-asparagine + ATP = L-asparaginyl-tRNA(Asn) + AMP + diphosphate + H(+)
- ArgS, Arginyl-tRNA synthetase (COG0018; EC 6.1.1.19): DBAC_RS08060 (WP_015773791.1, 551 aa)
  tRNA(Arg) + L-arginine + ATP = L-arginyl-tRNA(Arg) + AMP + diphosphate
- AspS, Aspartyl-tRNA synthetase (COG0173; EC 6.1.1.12): DBAC_RS14210 (WP_015775003.1, 598 aa)
  tRNA(Asp) + L-aspartate + ATP = L-aspartyl-tRNA(Asp) + AMP + diphosphate
- CysS, Cysteinyl-tRNA synthetase (COG0215; EC 6.1.1.16): DBAC_RS05275 (WP_015773247.1, 768 aa), DBAC_RS09775 (WP_015774131.1, 485 aa)
  tRNA(Cys) + L-cysteine + ATP = L-cysteinyl-tRNA(Cys) + AMP + diphosphate
- GatA, Asp-tRNAAsn/Glu-tRNAGln amidotransferase A subunit or related amidase (COG0154; EC 6.3.5.7): DBAC_RS09215 (WP_015774021.1, 436 aa), DBAC_RS14505 (WP_015775060.1, 488 aa)
  L-glutamyl-tRNA(Gln) + L-glutamine + ATP + H2O = L-glutaminyl-tRNA(Gln) + L-glutamate + ADP + phosphate + H(+)
- GatB, Asp-tRNAAsn/Glu-tRNAGln amidotransferase B subunit (COG0064): DBAC_RS01555 (WP_012805509.1, 476 aa)
- GatC, Asp-tRNAAsn/Glu-tRNAGln amidotransferase C subunit (COG0721): DBAC_RS14500 (WP_015775059.1, 94 aa)
- GlyS, Glycyl-tRNA synthetase beta subunit (COG0751; EC 6.1.1.14): DBAC_RS05070 (WP_015773208.1, 693 aa)
  tRNA(Gly) + glycine + ATP = glycyl-tRNA(Gly) + AMP + diphosphate
- GlyQ, Glycyl-tRNA synthetase alpha subunit (COG0752; EC 6.1.1.14): DBAC_RS05065 (WP_015773207.1, 289 aa)
  tRNA(Gly) + glycine + ATP = glycyl-tRNA(Gly) + AMP + diphosphate
- HisS, Histidyl-tRNA synthetase (COG0124; EC 6.1.1.21): DBAC_RS14205 (WP_015775002.1, 417 aa)
  tRNA(His) + L-histidine + ATP = L-histidyl-tRNA(His) + AMP + diphosphate + H(+)
- IleS, Isoleucyl-tRNA synthetase (COG0060; EC 6.1.1.5): DBAC_RS02520 (WP_012805696.1, 936 aa)
  tRNA(Ile) + L-isoleucine + ATP = L-isoleucyl-tRNA(Ile) + AMP + diphosphate
- LeuS, Leucyl-tRNA synthetase (COG0495; EC 6.1.1.4): DBAC_RS00285 (WP_012805272.1, 829 aa)
  tRNA(Leu) + L-leucine + ATP = L-leucyl-tRNA(Leu) + AMP + diphosphate
- LysU, Lysyl-tRNA synthetase (class II) (COG1190; EC 6.1.1.6): DBAC_RS16910 (WP_015775543.1, 502 aa)
  tRNA(Lys) + L-lysine + ATP = L-lysyl-tRNA(Lys) + AMP + diphosphate
- MetG, Methionyl-tRNA synthetase (COG0143; EC 6.1.1.10): DBAC_RS15930 (WP_015775348.1, 648 aa)
  tRNA(Met) + L-methionine + ATP = L-methionyl-tRNA(Met) + AMP + diphosphate
- PheS, Phenylalanyl-tRNA synthetase alpha subunit (COG0016; EC 6.1.1.20): DBAC_RS14975 (WP_143891101.1, 343 aa)
  tRNA(Phe) + L-phenylalanine + ATP = L-phenylalanyl-tRNA(Phe) + AMP + diphosphate + H(+)
- PheT, Phenylalanyl-tRNA synthetase beta subunit (COG0072; EC 6.1.1.20): DBAC_RS14970 (WP_015775156.1, 793 aa)
  tRNA(Phe) + L-phenylalanine + ATP = L-phenylalanyl-tRNA(Phe) + AMP + diphosphate + H(+)
- ProS, Prolyl-tRNA synthetase (COG0442; EC 6.1.1.15): DBAC_RS04775 (WP_015773153.1, 580 aa)
  tRNA(Pro) + L-proline + ATP = L-prolyl-tRNA(Pro) + AMP + diphosphate
- SerS, Seryl-tRNA synthetase (COG0172; EC 6.1.1.11): DBAC_RS13110 (WP_015774792.1, 427 aa)
  (1) tRNA(Ser) + L-serine + ATP = L-seryl-tRNA(Ser) + AMP + diphosphate + H(+). (2) tRNA(Sec) + L-serine + ATP = L-seryl-tRNA(Sec) + AMP + diphosphate + H(+)
- TrpS, Tryptophanyl-tRNA synthetase (COG0180; EC 6.1.1.2): DBAC_RS06240 (WP_015773429.1, 337 aa)
  tRNA(Trp) + L-tryptophan + ATP = L-tryptophyl-tRNA(Trp) + AMP + diphosphate + H(+)
- TyrS, Tyrosyl-tRNA synthetase (COG0162; EC 6.1.1.1): DBAC_RS16855 (WP_015775532.1, 398 aa)
  tRNA(Tyr) + L-tyrosine + ATP = L-tyrosyl-tRNA(Tyr) + AMP + diphosphate + H(+)
- ThrS, Threonyl-tRNA synthetase (COG0441; EC 6.1.1.3): DBAC_RS14995 (WP_043812877.1, 645 aa)
  tRNA(Thr) + L-threonine + ATP = L-threonyl-tRNA(Thr) + AMP + diphosphate + H(+)
- ValS, Valyl-tRNA synthetase (COG0525; EC 6.1.1.9): DBAC_RS12270 (WP_015774618.1, 887 aa)
  tRNA(Val) + L-valine + ATP = L-valyl-tRNA(Val) + AMP + diphosphate
Not found in this genome: GRS1 (COG0423), LysS (COG1384), SepRS (COG2024)

Pathway or system: Aminoacyl-tRNA synthetases.
